Fatty acid beta-oxidation in Litoreibacter albidus

Class: Lipid metabolism. Proteins placed by automatic annotation (unreviewed entries).

Member: 3-hydroxyacyl-CoA dehydrogenase (EC 1.1.1.35). Genes: SAMN04488001_2253 (A0A1H2Y8F2), SAMN04488001_2370 (A0A1H2YZJ6)
  a (3S)-3-hydroxyacyl-CoA + NAD(+) = a 3-oxoacyl-CoA + NADH + H(+) [RHEA:22432]
Other members. Genes: SAMN04488001_0480 (A0A1H2RER8)
